Organism: Vulpes vulpes. Proteins placed by automatic annotation (unreviewed entries).

Member: cholesterol monooxygenase (side-chain-cleaving) (EC 1.14.15.6). Genes: CYP11A1 (A0A3Q7RX02)
  6 reduced [adrenodoxin] + cholesterol + 3 O2 + 6 H(+) = 4-methylpentanal + pregnenolone + 6 oxidized [adrenodoxin] + 4 H2O [RHEA:35739]
  2 reduced [adrenodoxin] + cholesterol + O2 + 2 H(+) = (22R)-hydroxycholesterol + 2 oxidized [adrenodoxin] + H2O [RHEA:34335]
  (20R,22R)-20,22-dihydroxycholesterol + 2 reduced [adrenodoxin] + O2 + 2 H(+) = 4-methylpentanal + pregnenolone + 2 oxidized [adrenodoxin] + 2 H2O [RHEA:34343]
Member. Genes: STAR (A0A3Q7RTF7)
  cholesterol(in) = cholesterol(out) [RHEA:39747]
Member: adrenodoxin-NADP(+) reductase (EC 1.18.1.6). Genes: FDXR (A0A3Q7S7T3)
  2 reduced [adrenodoxin] + NADP(+) + H(+) = 2 oxidized [adrenodoxin] + NADPH [RHEA:42312]
Member: galactosylceramidase (EC 3.2.1.46); glucosylceramidase (EC 3.2.1.45). Genes: GBA1 (A0A3Q7S355)
  a beta-D-glucosyl-(1<->1')-N-acylsphing-4-enine + cholesterol = cholesteryl 3-beta-D-glucoside + an N-acylsphing-4-enine [RHEA:58264]
  a beta-D-galactosyl-(1<->1')-N-acylsphing-4-enine + H2O = D-galactose + an N-acylsphing-4-enine [RHEA:14297]
  cholesteryl 3-beta-D-glucoside + H2O = cholesterol + D-glucose [RHEA:11956]
  beta-D-glucosyl-N-(9Z-octadecenoyl)-sphing-4E-enine + cholesterol = N-(9Z-octadecenoyl)-sphing-4-enine + cholesteryl 3-beta-D-glucoside [RHEA:58324]
  1-(beta-D-galactosyl)-N-dodecanoylsphing-4-enine + cholesterol = cholesteryl 3-beta-D-galactoside + N-dodecanoylsphing-4-enine [RHEA:70255]
  a beta-D-glucosyl-(1<->1')-N-acylsphing-4-enine + H2O = an N-acylsphing-4-enine + D-glucose [RHEA:13269]
  a beta-D-galactosyl-(1<->1')-N-acylsphing-4-enine + cholesterol = cholesteryl 3-beta-D-galactoside + an N-acylsphing-4-enine [RHEA:70235]
  a beta-D-xylosyl-(1<->1')-N-acylsphing-4-enine + cholesterol = cholesteryl 3-beta-D-xyloside + an N-acylsphing-4-enine [RHEA:70239]
  beta-D-glucosyl-N-octanoylsphing-4E-enine + cholesterol = N-octanoylsphing-4-enine + cholesteryl 3-beta-D-glucoside [RHEA:70303]
  beta-D-glucosyl-(1<->1')-N-(15Z-tetracosenoyl)-sphing-4-enine + cholesterol = N-(15Z-tetracosenoyl)-sphing-4-enine + cholesteryl 3-beta-D-glucoside [RHEA:70315]
  beta-D-glucosyl-(1<->1)-N-octadecanoylsphing-4-enine + cholesterol = cholesteryl 3-beta-D-glucoside + N-octadecanoylsphing-4-enine [RHEA:70311]
  beta-D-glucosyl-N-dodecanoylsphing-4-enine + cholesterol = N-dodecanoylsphing-4-enine + cholesteryl 3-beta-D-glucoside [RHEA:70307]
  beta-D-xylosyl-(1<->1')-N-(9Z-octadecenoyl)-sphing-4-enine + cholesterol = cholesteryl 3-beta-D-xyloside + N-(9Z-octadecenoyl)-sphing-4-enine [RHEA:70251]

Pathway: cholesterol metabolism (steroid metabolism) in Vulpes vulpes.
